One subsystem of EMBL GEMs Peptoanaerobacter stomatis CM2, a genome-scale metabolic model of Peptoanaerobacter stomatis CM2: 10 reactions and 9 genes.
The model file names no subsystems; reactions are grouped by the subsystem or pathway that their identifiers have in BiGG, VMH, KEGG or MetaCyc, so a group may be only a fragment of its pathway.

1. Alanyl aminopeptidase (cys-gly), EC 3.4.13.18
   Cys-Gly + H2O => L-Cysteine + Glycine  (cytosol)
   Genes: WP_009526996.1 or WP_009527872.1 or WP_040465180.1

2. Cysteine synthase  Thiosulfate, EC 2.5.1.47, 2.5.1.49, 4.2.99.8
   O-Acetyl-L-serine + Reduced thioredoxin + Thiosulfate <=> Acetate + L-Cysteine + H+ + Sulfite + Oxidized thioredoxin  (cytosol)
   Genes: WP_009527059.1

3. Cysteine Desulfhydrase, EC 4.4.1.8
   L-Cysteine + H2O => Hydrogen sulfide + Ammonium + Pyruvate  (cytosol)
   Genes: WP_009526890.1 or WP_009527268.1

4. Cysteine synthase, EC 2.5.1.65
   O-Acetyl-L-serine + Hydrogen sulfide => Acetate + L-Cysteine + H+  (cytosol)
   Genes: WP_009527059.1

5. Cysteine desulfurase
   L-Cysteine => L-Alanine + Sulfur  (cytosol)
   Genes: WP_040465180.1

6. Cysteine synthase, EC 2.5.1.47, 2.5.1.65
   O-Acetyl-L-serine + Hydrogen sulfide => Acetate + L-Cysteine  (cytosol)
   Genes: WP_009527059.1

7. Sulfate adenyltransferase, EC 2.7.7.4
   ATP + GTP + H2O + Sulfate => Adenosine 5'-phosphosulfate + GDP + Phosphate + Diphosphate  (cytosol)
   Genes: WP_009527606.1

8. Serine O-acetyltransferase, EC 2.3.1.30
   Acetyl-CoA + L-Serine <=> O-Acetyl-L-serine + CoA  (cytosol)
   Genes: WP_009527060.1

9. O-acetyl-L-serine sulfhydrylase, EC 2.5.1.47
   O-Acetyl-L-serine + Thiosulfate => Acetate + S-Sulfo-L-cysteine  (cytosol)
   Genes: WP_009527059.1 or WP_009527093.1

10. S-sulfo-L-cysteine sulfite lyase
   2 Reduced glutathione + S-Sulfo-L-cysteine => L-Cysteine + Oxidized glutathione + H+ + Sulfite  (cytosol)

Subsystem: Cysteine Metabolism